L-methionine biosynthesis via salvage pathway in Veillonella rodentium

Class: Amino-acid biosynthesis. Proteins placed by automatic annotation (unreviewed entries).

Sub-pathway: L-methionine from S-methyl-5-thio-alpha-D-ribose 1-phosphate
Step 1 of 6: S-methyl-5-thioribose-1-phosphate isomerase (EC 5.3.1.23). Genes: mtnA (SAMEA44547418_00964, A0A239Z356)
  5-(methylsulfanyl)-alpha-D-ribose 1-phosphate = 5-(methylsulfanyl)-D-ribulose 1-phosphate [RHEA:19989]
